Organism: Glycine max
Source: PlantRegMap
Method: promoter scan with the factor's binding motif, no further support

Genes with the motif in their promoter (500):
Glyma.01G025600, Glyma.01G038000, Glyma.01G040300, Glyma.01G045300, Glyma.01G051900, Glyma.01G054300, Glyma.01G069500, Glyma.01G081500, Glyma.01G098300, Glyma.01G137100, Glyma.01G153500, Glyma.01G162900, Glyma.01G180600, Glyma.01G192500, Glyma.01G208200, Glyma.01G208900, Glyma.01G210400, Glyma.01G238600, Glyma.01G241700, Glyma.02G019000, Glyma.02G057900, Glyma.02G065500, Glyma.02G071400, Glyma.02G093200, Glyma.02G096100,
Glyma.02G099900, Glyma.02G108900, Glyma.02G113100, Glyma.02G145500, Glyma.02G153600, Glyma.02G184700, Glyma.02G189300, Glyma.02G225000, Glyma.02G233500, Glyma.02G255000, Glyma.02G263600, Glyma.02G263700, Glyma.02G281100, Glyma.02G311500, Glyma.03G006000, Glyma.03G029400, Glyma.03G032900, Glyma.03G034600, Glyma.03G043400, Glyma.03G049900, Glyma.03G053500, Glyma.03G061300, Glyma.03G064900, Glyma.03G069300, Glyma.03G074400,
Glyma.03G080500, Glyma.03G097200, Glyma.03G125200, Glyma.03G125800, Glyma.03G158000, Glyma.03G158200, Glyma.03G169500, Glyma.03G171500, Glyma.03G171800, Glyma.03G175600, Glyma.03G177100, Glyma.03G178600, Glyma.03G181400, Glyma.03G182400, Glyma.03G192600, Glyma.03G204300, Glyma.03G205500, Glyma.03G207400, Glyma.03G214200, Glyma.03G216800, Glyma.03G229600, Glyma.03G238800, Glyma.03G254300, Glyma.03G258600, Glyma.03G260700,
Glyma.04G013200, Glyma.04G019500, Glyma.04G027700, Glyma.04G029200, Glyma.04G048600, Glyma.04G050700, Glyma.04G052400, Glyma.04G054100, Glyma.04G055900, Glyma.04G065300, Glyma.04G079400, Glyma.04G100100, Glyma.04G104400, Glyma.04G108600, Glyma.04G140400, Glyma.04G151700, Glyma.04G159500, Glyma.04G163800, Glyma.04G189400, Glyma.04G196400, Glyma.04G196900, Glyma.04G197600, Glyma.04G201300, Glyma.04G216100, Glyma.04G225400,
Glyma.04G228600, Glyma.04G236800, Glyma.04G255700, Glyma.05G000100, Glyma.05G001500, Glyma.05G003000, Glyma.05G014800, Glyma.05G021500, Glyma.05G025400, Glyma.05G027700, Glyma.05G042800, Glyma.05G054000, Glyma.05G054700, Glyma.05G059700, Glyma.05G063300, Glyma.05G079500, Glyma.05G083800, Glyma.05G097600, Glyma.05G102000, Glyma.05G116300, Glyma.05G150600, Glyma.05G161500, Glyma.05G170300, Glyma.05G179200, Glyma.05G180300,
Glyma.05G184400, Glyma.05G199300, Glyma.05G225400, Glyma.05G229900, Glyma.05G231900, Glyma.05G232500, Glyma.05G241300, Glyma.05G249000, Glyma.06G010600, Glyma.06G025100, Glyma.06G071000, Glyma.06G082200, Glyma.06G090800, Glyma.06G101800, Glyma.06G139400, Glyma.06G146100, Glyma.06G157500, Glyma.06G174100, Glyma.06G176000, Glyma.06G210000, Glyma.06G217200, Glyma.06G218900, Glyma.06G228900, Glyma.06G239500, Glyma.06G247200,
Glyma.06G249800, Glyma.06G267200, Glyma.06G267700, Glyma.06G276500, Glyma.06G276600, Glyma.06G278200, Glyma.06G278400, Glyma.06G279300, Glyma.06G280300, Glyma.06G280700, Glyma.06G280800, Glyma.06G281100, Glyma.06G281200, Glyma.06G281300, Glyma.06G281900, Glyma.06G282000, Glyma.06G282100, Glyma.06G282200, Glyma.06G282800, Glyma.06G283000, Glyma.06G286800, Glyma.06G294500, Glyma.06G295000, Glyma.07G006800, Glyma.07G018200,
Glyma.07G041000, Glyma.07G046500, Glyma.07G051200, Glyma.07G053400, Glyma.07G054400, Glyma.07G061700, Glyma.07G089900, Glyma.07G094700, Glyma.07G101500, Glyma.07G114100, Glyma.07G117100, Glyma.07G140400, Glyma.07G161500, Glyma.07G163400, Glyma.07G178100, Glyma.07G226900, Glyma.07G252900, Glyma.07G266000, Glyma.07G271200, Glyma.08G007400, Glyma.08G011100, Glyma.08G064000, Glyma.08G064400, Glyma.08G075600, Glyma.08G081800,
Glyma.08G082700, Glyma.08G086000, Glyma.08G088500, Glyma.08G102800, Glyma.08G103200, Glyma.08G118800, Glyma.08G142300, Glyma.08G145200, Glyma.08G165100, Glyma.08G222300, Glyma.08G259200, Glyma.08G291700, Glyma.08G313500, Glyma.08G328900, Glyma.08G342700, Glyma.08G346600, Glyma.08G349900, Glyma.08G360200, Glyma.08G360500, Glyma.08G362500, Glyma.09G001300, Glyma.09G018900, Glyma.09G029500, Glyma.09G034100, Glyma.09G037800,
Glyma.09G056400, Glyma.09G090200, Glyma.09G096700, Glyma.09G110000, Glyma.09G116400, Glyma.09G137800, Glyma.09G139600, Glyma.09G144900, Glyma.09G148600, Glyma.09G186800, Glyma.09G208700, Glyma.09G233300, Glyma.09G256000, Glyma.09G259100, Glyma.09G282900, Glyma.10G005200, Glyma.10G011000, Glyma.10G016200, Glyma.10G020600, Glyma.10G044400, Glyma.10G052300, Glyma.10G076600, Glyma.10G087000, Glyma.10G089100, Glyma.10G095400,
Glyma.10G133100, Glyma.10G133800, Glyma.10G157500, Glyma.10G167200, Glyma.10G171100, Glyma.10G185900, Glyma.10G190600, Glyma.10G198000, Glyma.10G221800, Glyma.10G225300, Glyma.10G230000, Glyma.10G260500, Glyma.10G294800, Glyma.10G296000, Glyma.11G007900, Glyma.11G020400, Glyma.11G034000, Glyma.11G035200, Glyma.11G063100, Glyma.11G075700, Glyma.11G092500, Glyma.11G124500, Glyma.11G144800, Glyma.11G152400, Glyma.11G160100,
Glyma.11G184100, Glyma.11G185000, Glyma.11G188900, Glyma.11G189600, Glyma.11G225900, Glyma.11G255600, Glyma.12G007000, Glyma.12G039400, Glyma.12G054800, Glyma.12G071500, Glyma.12G084600, Glyma.12G097500, Glyma.12G117500, Glyma.12G119300, Glyma.12G124200, Glyma.12G124400, Glyma.12G125000, Glyma.12G125400, Glyma.12G126100, Glyma.12G132400, Glyma.12G142700, Glyma.12G177500, Glyma.12G183000, Glyma.12G186900, Glyma.12G196600,
Glyma.12G223200, Glyma.12G225900, Glyma.12G236000, Glyma.12G237000, Glyma.12G238200, Glyma.13G006800, Glyma.13G007600, Glyma.13G010400, Glyma.13G027100, Glyma.13G029600, Glyma.13G030900, Glyma.13G038900, Glyma.13G088700, Glyma.13G112200, Glyma.13G112500, Glyma.13G134200, Glyma.13G141300, Glyma.13G151500, Glyma.13G158200, Glyma.13G191400, Glyma.13G201500, Glyma.13G202500, Glyma.13G209300, Glyma.13G230100, Glyma.13G238400,
Glyma.13G257700, Glyma.13G261700, Glyma.13G274200, Glyma.13G276700, Glyma.13G281800, Glyma.13G282900, Glyma.13G290900, Glyma.13G297000, Glyma.13G298100, Glyma.13G306700, Glyma.13G323200, Glyma.13G354400, Glyma.13G363300, Glyma.13G365800, Glyma.13G367900, Glyma.13G371800, Glyma.14G006600, Glyma.14G008700, Glyma.14G027400, Glyma.14G033500, Glyma.14G040800, Glyma.14G051300, Glyma.14G086600, Glyma.14G107200, Glyma.14G122000,
Glyma.14G127700, Glyma.14G135900, Glyma.14G138800, Glyma.14G142300, Glyma.14G143000, Glyma.14G144200, Glyma.14G150600, Glyma.14G152700, Glyma.14G175000, Glyma.14G175900, Glyma.14G203600, Glyma.15G001400, Glyma.15G001500, Glyma.15G010500, Glyma.15G019800, Glyma.15G037000, Glyma.15G040800, Glyma.15G054300, Glyma.15G057100, Glyma.15G067700, Glyma.15G071200, Glyma.15G074900, Glyma.15G093900, Glyma.15G118700, Glyma.15G120300,
Glyma.15G138900, Glyma.15G152200, Glyma.15G152400, Glyma.15G176000, Glyma.15G183200, Glyma.15G187700, Glyma.15G196400, Glyma.15G203000, Glyma.15G209600, Glyma.15G223500, Glyma.15G245300, Glyma.15G276800, Glyma.15G277400, Glyma.16G011000, Glyma.16G017400, Glyma.16G025900, Glyma.16G033600, Glyma.16G034300, Glyma.16G036500, Glyma.16G044300, Glyma.16G054200, Glyma.16G090200, Glyma.16G113500, Glyma.16G116300, Glyma.16G152600,
Glyma.16G159700, Glyma.16G160500, Glyma.16G180400, Glyma.16G197400, Glyma.16G211700, Glyma.17G024100, Glyma.17G036600, Glyma.17G045700, Glyma.17G057500, Glyma.17G063100, Glyma.17G065100, Glyma.17G112700, Glyma.17G114500, Glyma.17G173300, Glyma.17G197200, Glyma.17G228000, Glyma.17G230800, Glyma.17G237300, Glyma.17G237800, Glyma.18G001300, Glyma.18G014100, Glyma.18G031400, Glyma.18G032200, Glyma.18G057700, Glyma.18G082200,
Glyma.18G082800, Glyma.18G086600, Glyma.18G105200, Glyma.18G106700, Glyma.18G107200, Glyma.18G117800, Glyma.18G156900, Glyma.18G158100, Glyma.18G174700, Glyma.18G186700, Glyma.18G190500, Glyma.18G193000, Glyma.18G194500, Glyma.18G205600, Glyma.18G221400, Glyma.18G227700, Glyma.18G228900, Glyma.18G236400, Glyma.18G264200, Glyma.18G301500, Glyma.19G003400, Glyma.19G006000, Glyma.19G031700, Glyma.19G037600, Glyma.19G044600,
Glyma.19G063400, Glyma.19G072800, Glyma.19G104600, Glyma.19G113400, Glyma.19G117600, Glyma.19G128000, Glyma.19G128300, Glyma.19G160300, Glyma.19G168800, Glyma.19G172700, Glyma.19G187000, Glyma.19G204900, Glyma.19G213300, Glyma.19G213400, Glyma.19G219000, Glyma.19G222400, Glyma.19G226900, Glyma.19G234400, Glyma.19G238900, Glyma.19G257200, Glyma.19G258200, Glyma.20G006600, Glyma.20G009100, Glyma.20G015600, Glyma.20G021300,
Glyma.20G026100, Glyma.20G027200, Glyma.20G044000, Glyma.20G045000, Glyma.20G054300, Glyma.20G083300, Glyma.20G095200, Glyma.20G138800, Glyma.20G140100, Glyma.20G151800, Glyma.20G158500, Glyma.20G168900, Glyma.20G178200, Glyma.20G182500, Glyma.20G191900, Glyma.20G196400, Glyma.20G227900, Glyma.20G235500, Glyma.20G238300, Glyma.20G244500, Glyma.20G244600, Glyma.U005800, Glyma.U036000, Glyma.U036200, Glyma.U042000

Regulon: Glyma.12G164100 targets
